Organism: Oricola thermophila MEBiC13590, genome GCF_013358405.1 (Alphaproteobacteria); 10 of 11 orthologous groups of one pathway present.

- IlvA, Threonine deaminase (COG1171; EC 4.3.1.19): HTY61_RS04150 (WP_175275612.1, 417 aa)
  L-threonine = 2-oxobutanoate + NH4(+)
- IlvB, Acetolactate synthase large subunit (COG0028; EC 2.2.1.6): HTY61_RS01725 (WP_246272994.1, 587 aa), HTY61_RS01795 (WP_175278375.1, 530 aa), HTY61_RS03515 (WP_175275502.1, 569 aa), HTY61_RS14980 (WP_175277557.1, 609 aa)
  2 pyruvate + H(+) = (2S)-2-acetolactate + CO2
- IlvH, Acetolactate synthase small subunit (COG0440; EC 2.2.1.6): HTY61_RS01730 (WP_175275169.1, 190 aa)
  2 pyruvate + H(+) = (2S)-2-acetolactate + CO2
- IlvC, Ketol-acid reductoisomerase (COG0059; EC 1.1.1.86): HTY61_RS01765 (WP_175275175.1, 339 aa)
  (1) (2R)-2,3-dihydroxy-3-methylbutanoate + NADP(+) = (2S)-2-acetolactate + NADPH + H(+). (2) (2R,3R)-2,3-dihydroxy-3-methylpentanoate + NADP(+) = (S)-2-ethyl-2-hydroxy-3-oxobutanoate + NADPH + H(+)
- IlvD, Dihydroxyacid dehydratase (COG0129; EC 4.2.1.9): HTY61_RS11675 (WP_175276954.1, 597 aa), HTY61_RS12930 (WP_175277189.1, 605 aa), HTY61_RS13750 (WP_175277337.1, 599 aa), HTY61_RS17215 (WP_175277953.1, 580 aa), HTY61_RS18985 (WP_175278277.1, 611 aa)
  (2R)-2,3-dihydroxy-3-methylbutanoate = 3-methyl-2-oxobutanoate + H2O
- LeuA, Isopropylmalate synthase (COG0119; EC 2.3.3.13): HTY61_RS00275 (WP_246272867.1, 286 aa), HTY61_RS00645 (WP_246272871.1, 566 aa), HTY61_RS08285 (WP_175276342.1, 539 aa)
  3-methyl-2-oxobutanoate + acetyl-CoA + H2O = (2S)-2-isopropylmalate + CoA + H(+)
- LeuC, 3-isopropylmalate dehydratase large subunit (COG0065; EC 4.2.1.33): HTY61_RS12045 (WP_175277026.1, 467 aa), HTY61_RS16650 (WP_175277857.1, 468 aa)
  (2R,3S)-3-isopropylmalate = (2S)-2-isopropylmalate
- LeuD, 3-isopropylmalate dehydratase small subunit (COG0066; EC 4.2.1.33): HTY61_RS12050 (WP_175277027.1, 212 aa), HTY61_RS16095 (WP_175277755.1, 201 aa)
  (2R,3S)-3-isopropylmalate = (2S)-2-isopropylmalate
- IlvE, Branched-chain amino acid aminotransferase (COG0115; EC 2.6.1.42): HTY61_RS00885 (WP_175275015.1, 297 aa), HTY61_RS06735 (WP_175276065.1, 286 aa), HTY61_RS09635 (WP_175276584.1, 288 aa)
  L-leucine + 2-oxoglutarate = 4-methyl-2-oxopentanoate + L-glutamate
- AspB, Alanine aminotransferase (COG0436; EC 2.6.1.2): HTY61_RS01110 (WP_175275058.1, 400 aa), HTY61_RS04645 (WP_175275692.1, 405 aa), HTY61_RS05825 (WP_175275910.1, 384 aa), HTY61_RS07800 (WP_175276258.1, 396 aa), HTY61_RS18685 (WP_175278220.1, 392 aa)
  L-alanine + 2-oxoglutarate = pyruvate + L-glutamate
Not found in this genome: TyrB (COG1448)

Pathway or system: Isoleucine, leucine, valine biosynthesis.
